Aminoacyl-tRNA biosynthesis - Trueperella bialowiezensis
KEGG pathway tbw00970
Organism: Trueperella bialowiezensis (Prokaryotes > Bacteria > Actinomycetota > Trueperella)
Genes are placed on KEGG's reference pathway by orthology. The organism may not use every step.
Class: Genetic Information Processing > Translation

Reactions:
  L-Tyrosine => L-Tyrosyl-tRNA(Tyr). ATP + L-Tyrosine + tRNA(Tyr) <=> AMP + Diphosphate + L-Tyrosyl-tRNA(Tyr) (R02918, EC 6.1.1.1). Catalysed by tyrosyl-tRNA synthetase: tyrS (NCTC13354_01878).
  L-Alanine => L-Alanyl-tRNA. ATP + L-Alanine + tRNA(Ala) <=> AMP + Diphosphate + L-Alanyl-tRNA (R03038, EC 6.1.1.7). Catalysed by alanyl-tRNA synthetase: alaS (NCTC13354_00138).
  L-Arginine => L-Arginyl-tRNA(Arg). ATP + L-Arginine + tRNA(Arg) <=> AMP + Diphosphate + L-Arginyl-tRNA(Arg) (R03646, EC 6.1.1.19). Catalysed by arginyl-tRNA synthetase: argS (NCTC13354_01471).
  L-Asparaginyl-tRNA(Asn) => L-Aspartyl-tRNA(Asn). L-Asparaginyl-tRNA(Asn) + L-Glutamate + Orthophosphate + ADP <=> L-Aspartyl-tRNA(Asn) + L-Glutamine + ATP + H2O (R04212, EC 6.3.5.6). Catalysed by aspartyl-tRNA(Asn)/glutamyl-tRNA(Gln) amidotransferase subunit A: mdlY (NCTC13354_00723), gatA (NCTC13354_01615); aspartyl-tRNA(Asn)/glutamyl-tRNA(Gln) amidotransferase subunit B: gatB (NCTC13354_01616); aspartyl-tRNA(Asn)/glutamyl-tRNA(Gln) amidotransferase subunit C: gatC (NCTC13354_01614).
  L-Cysteine => L-Cysteinyl-tRNA(Cys). ATP + L-Cysteine + tRNA(Cys) <=> AMP + Diphosphate + L-Cysteinyl-tRNA(Cys) (R03650, EC 6.1.1.16). Catalysed by cysteinyl-tRNA synthetase: cysS (NCTC13354_00833).
  Glutaminyl-tRNA => L-Glutamyl-tRNA(Gln). Glutaminyl-tRNA + L-Glutamate + Orthophosphate + ADP <=> L-Glutamyl-tRNA(Gln) + L-Glutamine + ATP + H2O (R03905, EC 6.3.5.7). Catalysed by aspartyl-tRNA(Asn)/glutamyl-tRNA(Gln) amidotransferase subunit A: mdlY, gatA; aspartyl-tRNA(Asn)/glutamyl-tRNA(Gln) amidotransferase subunit B: gatB; aspartyl-tRNA(Asn)/glutamyl-tRNA(Gln) amidotransferase subunit C: gatC.
  Glycine => Glycyl-tRNA(Gly). ATP + Glycine + tRNA(Gly) <=> AMP + Diphosphate + Glycyl-tRNA(Gly) (R03654, EC 6.1.1.14). Catalysed by glycyl-tRNA synthetase: glyQS (NCTC13354_00272).
  L-Histidine => L-Histidyl-tRNA(His). ATP + L-Histidine + tRNA(His) <=> AMP + Diphosphate + L-Histidyl-tRNA(His) (R03655, EC 6.1.1.21). Catalysed by histidyl-tRNA synthetase: hisS (NCTC13354_00150).
  L-Isoleucine => L-Isoleucyl-tRNA(Ile). ATP + L-Isoleucine + tRNA(Ile) <=> AMP + Diphosphate + L-Isoleucyl-tRNA(Ile) (R03656, EC 6.1.1.5). Catalysed by isoleucyl-tRNA synthetase: ileS (NCTC13354_00394).
  L-Leucine => L-Leucyl-tRNA. ATP + L-Leucine + tRNA(Leu) <=> AMP + Diphosphate + L-Leucyl-tRNA (R03657, EC 6.1.1.4). Catalysed by leucyl-tRNA synthetase: leuS (NCTC13354_01819).
  L-Lysine => L-Lysyl-tRNA. ATP + L-Lysine + tRNA(Lys) <=> AMP + Diphosphate + L-Lysyl-tRNA (R03658, EC 6.1.1.6). Catalysed by lysyl-tRNA synthetase, class II: lysX_2 (NCTC13354_01706), lysX_1 (NCTC13354_01388).
  L-Methionine => L-Methionyl-tRNA. ATP + L-Methionine + tRNA(Met) <=> AMP + Diphosphate + L-Methionyl-tRNA (R03659, EC 6.1.1.10). Catalysed by methionyl-tRNA synthetase: metG (NCTC13354_00736).
  L-Methionyl-tRNA + 10-Formyltetrahydrofolate <=> Tetrahydrofolate + N-Formylmethionyl-tRNA (R03940, EC 2.1.2.9). Catalysed by methionyl-tRNA formyltransferase: fmt (NCTC13354_00119).
  L-Phenylalanine => L-Phenylalanyl-tRNA(Phe). ATP + L-Phenylalanine + tRNA(Phe) <=> AMP + Diphosphate + L-Phenylalanyl-tRNA(Phe) (R03660, EC 6.1.1.20). Catalysed by phenylalanyl-tRNA synthetase alpha chain: pheS (NCTC13354_01864); phenylalanyl-tRNA synthetase beta chain: pheT (NCTC13354_01865).
  L-Proline => L-Prolyl-tRNA(Pro). ATP + L-Proline + tRNA(Pro) <=> AMP + Diphosphate + L-Prolyl-tRNA(Pro) (R03661, EC 6.1.1.15). Catalysed by prolyl-tRNA synthetase: proS (NCTC13354_00354).
  L-Serine => L-Seryl-tRNA(Ser). ATP + L-Serine + tRNA(Ser) <=> AMP + Diphosphate + L-Seryl-tRNA(Ser) (R03662, EC 6.1.1.11). Catalysed by seryl-tRNA synthetase: serS (NCTC13354_00904).
  L-Threonine => L-Threonyl-tRNA(Thr). ATP + L-Threonine + tRNA(Thr) <=> AMP + Diphosphate + L-Threonyl-tRNA(Thr) (R03663, EC 6.1.1.3). Catalysed by threonyl-tRNA synthetase: thrS (NCTC13354_00169).
  L-Tryptophan => L-Tryptophanyl-tRNA(Trp). ATP + L-Tryptophan + tRNA(Trp) <=> AMP + Diphosphate + L-Tryptophanyl-tRNA(Trp) (R03664, EC 6.1.1.2). Catalysed by tryptophanyl-tRNA synthetase: trpS2 (NCTC13354_01511).
  L-Valine => L-Valyl-tRNA(Val). ATP + L-Valine + tRNA(Val) <=> AMP + Diphosphate + L-Valyl-tRNA(Val) (R03665, EC 6.1.1.9). Catalysed by valyl-tRNA synthetase: valS (NCTC13354_00401).
  L-Aspartate => L-Aspartyl-tRNA(Asp). tRNA(Asp) + L-Aspartate + ATP <=> L-Aspartyl-tRNA(Asp) + Diphosphate + AMP (R05577, EC 6.1.1.12). Catalysed by aspartyl-tRNA synthetase: aspS (NCTC13354_00145).
  L-Glutamate => L-Glutamyl-tRNA(Glu). tRNA(Glu) + L-Glutamate + ATP <=> L-Glutamyl-tRNA(Glu) + Diphosphate + AMP (R05578, EC 6.1.1.17). Catalysed by glutamyl-tRNA synthetase: gltX_2 (NCTC13354_01741), gltX_1 (NCTC13354_01276).
  L-Serine => L-Seryl-tRNA(Sec). ATP + L-Serine + tRNA(Sec) <=> AMP + Diphosphate + L-Seryl-tRNA(Sec) (R08218, EC 6.1.1.11). Catalysed by seryl-tRNA synthetase: serS.

Other genes on the map:
  NCTC13354_00776: tRNA-Ala [K14218]
  NCTC13354_01788: tRNA-Ala [K14218]
  NCTC13354_01068: tRNA-Ala [K14218]
  NCTC13354_00980: tRNA-Arg [K14219]
  NCTC13354_00436: tRNA-Arg [K14219]
  NCTC13354_01469: tRNA-Arg [K14219]
  NCTC13354_00786: tRNA-Arg [K14219]
  NCTC13354_00254: tRNA-Asn [K14220]
  NCTC13354_01310: tRNA-Asp [K14221]
  NCTC13354_00176: tRNA-Cys [K14222]
  NCTC13354_01743: tRNA-Gln [K14223]
  NCTC13354_00726: tRNA-Gln [K14223]
  NCTC13354_01744: tRNA-Glu [K14224]
  NCTC13354_01745: tRNA-Glu [K14224]
  NCTC13354_01311: tRNA-Glu [K14224]
  NCTC13354_00177: tRNA-Gly [K14225]
  NCTC13354_00413: tRNA-Gly [K14225]
  NCTC13354_01243: tRNA-Gly [K14225]
  NCTC13354_00441: tRNA-His [K14226]
  NCTC13354_01066: tRNA-Ile [K14227]
  NCTC13354_01736: tRNA-Leu [K14228]
  NCTC13354_00066: tRNA-Leu [K14228]
  NCTC13354_00040: tRNA-Leu [K14228]
  NCTC13354_00708: tRNA-Leu [K14228]
  NCTC13354_01083: tRNA-Ser [K14228]
  NCTC13354_01315: tRNA-Lys [K14229]
  NCTC13354_00443: tRNA-Lys [K14229]
  NCTC13354_00260: tRNA-Met [K14230]
  NCTC13354_00581: tRNA-Met [K14230]
  NCTC13354_01528: tRNA-Met [K14230]
  NCTC13354_01309: tRNA-Phe [K14231]
  NCTC13354_00412: tRNA-Pro [K14232]
  NCTC13354_00874: tRNA-Pro [K14232]
  NCTC13354_00097: tRNA-Pro [K14232]
  NCTC13354_00910: tRNA-Ser [K14233]
  NCTC13354_00909: tRNA-Ser [K14233]
  NCTC13354_00825: tRNA-Ser [K14233]
  NCTC13354_00895: tRNA-Ser [K14233]
  NCTC13354_00850: tRNA-Thr [K14234]
  NCTC13354_00582: tRNA-Thr [K14234]
  NCTC13354_00808: tRNA-Thr [K14234]
  NCTC13354_00574: tRNA-Trp [K14235]
  NCTC13354_00583: tRNA-Tyr [K14236]
  NCTC13354_00175: tRNA-Val [K14237]
  NCTC13354_00242: tRNA-Val [K14237]
  NCTC13354_00178: tRNA-Val [K14237]
